LPS lipid A biosynthesis in Rugosimonospora africana

Class: Bacterial outer membrane biogenesis. Proteins placed by automatic annotation (unreviewed entries).

Member: UDP-N-acetylglucosamine diphosphorylase (EC 2.7.7.23); glucosamine-1-phosphate N-acetyltransferase (EC 2.3.1.157). Genes: glmU (Raf01_07610, A0A8J3QMF4)
  N-acetyl-alpha-D-glucosamine 1-phosphate + UTP + H(+) = UDP-N-acetyl-alpha-D-glucosamine + diphosphate [RHEA:13509]
  alpha-D-glucosamine 1-phosphate + acetyl-CoA = N-acetyl-alpha-D-glucosamine 1-phosphate + CoA + H(+) [RHEA:13725]
